ARG2
Organism: Homo sapiens
Evidence: text mining, prediction, high-throughput screens or automatic expansion of pathway diagrams; not curated as such by hand
Identifier: P78540
Protein name: Arginase-2, mitochondrial

Text-mined or predicted regulation:
1. Transcription factors without a cited paper, each regulates transcription of ARG2: ATF1 [HOCOMOCO, ReMap, DoRothEA confidence C]; CTCF, E2F4, ETS1, FOS, GATA3 [PAZAR, DoRothEA confidence D]; JUND [ENCODE-proximal]; ZNF766 [ReMap, DoRothEA confidence D]